Organism: Secale cereale

Inferred computationally, by protein orthology, from the curated rice pathway; names of forms and residue numbers follow that pathway's proteins.

Steps in order:

Step 1. Activation of E2F:DP complex
Reaction: DP:E2F:RBR → DP:E2F + Phospho-RBR
Compartment: nucleoplasm
Enzyme or catalyst: Phospho-CDKA:CycD, cyclin-dependent protein serine/threonine kinase activity (EC 2.7.11.22)
Where:
  DP:E2F:RBR = complex of DP, E2F, RBR
  DP = any of SECCE3Rv1G0186720, SECCE1Rv1G0022640
  E2F = any of SECCE6Rv1G0394510, SECCE5Rv1G0316440, SECCE7Rv1G0520860
  RBR = any of SECCE7Rv1G0483190, SECCE4Rv1G0233750
  DP:E2F = complex of DP, E2F
  Phospho-RBR = any of phospho-SECCE7Rv1G0483190, phospho-SECCE4Rv1G0233750
  phospho-SECCE7Rv1G0483190: with phosphorylated residue
  phospho-SECCE4Rv1G0233750: with phosphorylated residue
  Phospho-CDKA:CycD = complex of CycD, phospho-SECCEUnv1G0530270
  CycD = any of SECCE5Rv1G0326050, SECCE5Rv1G0320960, SECCE5Rv1G0332020
  phospho-SECCEUnv1G0530270: with phosphorylated residue

Members (sub-pathways included) (41): SECCE1Rv1G0004300, SECCE1Rv1G0011940, SECCE1Rv1G0019700, SECCE1Rv1G0022640, SECCE1Rv1G0026610, SECCE1Rv1G0038170, SECCE1Rv1G0042620, SECCE2Rv1G0080920, SECCE2Rv1G0100790, SECCE3Rv1G0163120, SECCE3Rv1G0174600, SECCE3Rv1G0186410, SECCE3Rv1G0186720, SECCE3Rv1G0199020, SECCE3Rv1G0200680, SECCE3Rv1G0200710, SECCE3Rv1G0212850, SECCE4Rv1G0233750, SECCE4Rv1G0248390, SECCE4Rv1G0256660, SECCE5Rv1G0309550, SECCE5Rv1G0316440, SECCE5Rv1G0318560, SECCE5Rv1G0320960, SECCE5Rv1G0326050, SECCE5Rv1G0329110, SECCE5Rv1G0332020, SECCE5Rv1G0343330, SECCE5Rv1G0347640, SECCE5Rv1G0353960, SECCE6Rv1G0378880, SECCE6Rv1G0394510, SECCE6Rv1G0417400, SECCE7Rv1G0464680, SECCE7Rv1G0472160, SECCE7Rv1G0483190, SECCE7Rv1G0508760, SECCE7Rv1G0512020, SECCE7Rv1G0519000, SECCE7Rv1G0520860, SECCEUnv1G0530270

These steps make up the pathway: G1/S transition
Plant Reactome R-SCR-9640887

Parent pathway: Mitosis
Child pathways:
- Assembly of pre-replication complex (followed by: Activation of pre-replication complex)
- Activation of pre-replication complex